A KEGG organism pathway
Organism: Burkholderia multivorans ATCC 17616 (Tohoku) (Prokaryotes > Bacteria > Betaproteobacteria > Burkholderia)
Projected from a reference pathway through KEGG orthologs, so not all of it need apply to this organism.

Reaction sequence 1 (genes listed for only part of it):
1. Sulfate <=> Adenylyl sulfate. ATP + Sulfate <=> Diphosphate + Adenylyl sulfate (R00529, EC 2.7.7.4). Catalysed by sulfate adenylyltransferase subunit 1: cysN (BMULJ_02435); sulfate adenylyltransferase subunit 2: cysD (BMULJ_02436).
2. Adenylyl sulfate => 3'-Phosphoadenylyl sulfate. Reaction R00509. No gene is listed for this step.
3. 3'-Phosphoadenylyl sulfate => Sulfite. Thioredoxin + 3'-Phosphoadenylyl sulfate <=> Thioredoxin disulfide + Sulfite + Adenosine 3',5'-bisphosphate (R02021, EC 1.8.4.8). Catalysed by phosphoadenosine phosphosulfate reductase: cysH (BMULJ_02437).
4. Sulfite <=> Hydrogen sulfide. Hydrogen sulfide + 3 NADP+ + 3 H2O <=> Sulfite + 3 NADPH + 3 H+ (R00858, EC 1.8.1.2). Catalysed by sulfite reductase (NADPH) flavoprotein alpha-component: nos (BMULJ_04356); sulfite reductase (NADPH) hemoprotein beta-component: cysI (BMULJ_02439).

Reaction sequence 2 (genes listed for only part of it):
1. S,S-Dimethyl-beta-propiothetin => 3-(Methylthio)propanoate. Reaction R10333. No gene is listed for this step.
2. 3-(Methylthio)propanoate => 3-(Methylthio)propanoyl-CoA. ATP + 3-(Methylthio)propanoate + CoA <=> AMP + Diphosphate + 3-(Methylthio)propanoyl-CoA (R10820, EC 6.2.1.44). Catalysed by 3-(methylthio)propionyl---CoA ligase: alkK (BMULJ_01876), menE (BMULJ_04196).
3. 3-(Methylthio)propanoyl-CoA => 3-(Methylthio)acryloyl-CoA. 3-(Methylthio)propanoyl-CoA + Acceptor <=> 3-(Methylthio)acryloyl-CoA + Reduced acceptor (R11130, EC 1.3.99.41). Catalysed by 3-(methylsulfanyl)propanoyl-CoA dehydrogenase: BMULJ_02683, BMULJ_06135.
4. 3-(Methylthio)acryloyl-CoA => Methanethiol + Acetaldehyde. Reaction R10936. No gene is listed for this step.

Further reactions:
  L-Serine => O-Acetyl-L-serine. L-Serine + Acetyl-CoA <=> O-Acetyl-L-serine + CoA (R00586, EC 2.3.1.30). Catalysed by serine O-acetyltransferase: cysE (BMULJ_02057), cysE (BMULJ_03228).
  O-Succinyl-L-homoserine + Hydrogen sulfide => Succinate + L-Homocysteine. O-Succinyl-L-homoserine + Hydrogen sulfide <=> L-Homocysteine + Succinate (R01288, EC 2.5.1.-). Catalysed by O-succinylhomoserine sulfhydrylase: metB (BMULJ_03897).
  Hydrogen sulfide => Polysulfide. n Hydrogen sulfide + n Quinone <=> Polysulfide + n Hydroquinone (R10152, EC 1.8.5.4). Catalysed by sulfide:quinone oxidoreductase: BMULJ_01728.
  Sulfite => Sulfate. Sulfite + Quinone + H2O <=> Sulfate + Hydroquinone (R11487, EC 1.8.5.6). Catalysed by sulfite dehydrogenase (quinone) subunit SoeA: fdh (BMULJ_03986); sulfite dehydrogenase (quinone) subunit SoeB: nrfC (BMULJ_03987); sulfite dehydrogenase (quinone) subunit SoeC: dmsC (BMULJ_03988).
  Methanethiol => Hydrogen sulfide. Methanethiol + Oxygen + H2O <=> Hydrogen sulfide + Formaldehyde + Hydrogen peroxide (R01851, EC 1.8.3.4). Catalysed by methanethiol oxidase: BMULJ_02536.
  Thiosulfate => Sulfite. Thiosulfate + Cyanide ion <=> Sulfite + Thiocyanate (R01931, EC 2.8.1.1). Catalysed by thiosulfate/3-mercaptopyruvate sulfurtransferase: sseA (BMULJ_03692).
  L-Homoserine => O-Succinyl-L-homoserine. Succinyl-CoA + L-Homoserine <=> CoA + O-Succinyl-L-homoserine (R01777, EC 2.3.1.46). Catalysed by homoserine O-acetyltransferase/O-succinyltransferase: metX (BMULJ_00135).
  Alkanesulfonate => Sulfite. Alkanesulfonate + Reduced FMN + Oxygen <=> Aldehyde + FMN + Sulfite + H2O (R07210, EC 1.14.14.5). Catalysed by FMN reductase: BMULJ_05035, BMULJ_05427; alkanesulfonate monooxygenase: ssuD (BMULJ_01574), ssuD (BMULJ_04172).
  Dimethyl sulfone => Methanesulfonic acid. Dimethyl sulfone + 2 Reduced FMN + 2 Oxygen <=> Methanesulfonic acid + Formaldehyde + 2 FMN + 2 H2O (R10203, EC 1.14.14.35). Catalysed by dimethylsulfone monooxygenase: ssuD (BMULJ_05428).
  Methanesulfonic acid => Sulfite. Methanesulfonic acid + Reduced FMN + Oxygen <=> FMN + Sulfite + H2O + Formaldehyde (R10206, EC 1.14.14.34, 1.14.14.5). Catalysed by FMN reductase: BMULJ_05035, BMULJ_05427; alkanesulfonate monooxygenase: ssuD.

Other genes on the map:
  ssuA (BMULJ_00034): sulfonate/nitrate/taurine transport system substrate-binding protein [K15553]
  ssuB (BMULJ_00035): sulfonate/nitrate/taurine transport system ATP-binding protein [K15555; EC 7.6.2.14]
  ssuC (BMULJ_00036): sulfonate/nitrate/taurine transport system permease protein [K15554]
  cysP (BMULJ_00294): sulfate transport system substrate-binding protein [K02048]
  ssuA (BMULJ_01534): sulfonate/nitrate/taurine transport system substrate-binding protein [K15553]
  ssuC (BMULJ_01575): sulfonate/nitrate/taurine transport system permease protein [K15554]
  ssuB (BMULJ_01576): sulfonate/nitrate/taurine transport system ATP-binding protein [K15555; EC 7.6.2.14]
  cysP (BMULJ_01606): sulfate transport system substrate-binding protein [K23163]
  cysU (BMULJ_01607): sulfate transport system permease protein [K02046]
  cysW (BMULJ_01608): sulfate transport system permease protein [K02047]
  cysA (BMULJ_01609): sulfate transport system ATP-binding protein [K02045; EC 7.3.2.3]
  BMULJ_01951: putative ABC-type nitrate/sulfonate/bicarbonate transport system periplasmic component [K15553]
  ssuC (BMULJ_01952): sulfonate/nitrate/taurine transport system permease protein [K15554]
  ssuB (BMULJ_01953): sulfonate/nitrate/taurine transport system ATP-binding protein [K15555; EC 7.6.2.14]
  ssuC (BMULJ_02834): sulfonate/nitrate/taurine transport system permease protein [K15552]
  ssuB (BMULJ_02835): sulfonate/nitrate/taurine transport system ATP-binding protein [K10831; EC 7.6.2.7]
  ssuA (BMULJ_02836): sulfonate/nitrate/taurine transport system substrate-binding protein [K15551]
  ssuA (BMULJ_03421): sulfonate/nitrate/taurine transport system substrate-binding protein [K15553]
  ssuA (BMULJ_03940): sulfonate/nitrate/taurine transport system substrate-binding protein [K15553]
  ssuB (BMULJ_03945): sulfonate/nitrate/taurine transport system ATP-binding protein [K15555; EC 7.6.2.14]
  BMULJ_03946: ABC nitrate/sulfonate/bicarbonate family transporter inner membrane subunit [K15554]
  ssuC (BMULJ_03947): sulfonate/nitrate/taurine transport system permease protein [K15554]
  ssuA (BMULJ_03948): sulfonate/nitrate/taurine transport system substrate-binding protein [K15553]
  BMULJ_03950: putative ABC-type nitrate/sulfonate/bicarbonate transport system periplasmic component [K15553]
  ssuA (BMULJ_04166): sulfonate/nitrate/taurine transport system substrate-binding protein [K15553]
  ssuB (BMULJ_04168): sulfonate/nitrate/taurine transport system ATP-binding protein [K15555; EC 7.6.2.14]
  ssuC (BMULJ_04169): sulfonate/nitrate/taurine transport system permease protein [K15554]
  ssuA (BMULJ_04170): sulfonate/nitrate/taurine transport system substrate-binding protein [K15553]
  ssuA (BMULJ_04468): sulfonate/nitrate/taurine transport system substrate-binding protein [K15553]
  ssuC (BMULJ_04469): sulfonate/nitrate/taurine transport system permease protein [K15554]
  ssuB (BMULJ_04470): sulfonate/nitrate/taurine transport system ATP-binding protein [K15555; EC 7.6.2.14]
  ssuA (BMULJ_04483): sulfonate/nitrate/taurine transport system substrate-binding protein [K15553]
  ssuA (BMULJ_05478): sulfonate/nitrate/taurine transport system substrate-binding protein [K15553]
  ssuB (BMULJ_05479): sulfonate/nitrate/taurine transport system ATP-binding protein [K15555; EC 7.6.2.14]
  ssuC (BMULJ_05480): sulfonate/nitrate/taurine transport system permease protein [K15554]

Compounds on the reference map, across all species:
Acetate; Succinate; 3'-Phosphoadenylyl sulfate; Adenosine 3',5'-bisphosphate; Sulfate; L-Serine; L-Methionine; Acetaldehyde; Sulfur; Sulfite; L-Cysteine; L-Homocysteine; Propanoate; Adenylyl sulfate; Taurine; L-Homoserine; Hydrogen sulfide; Thiosulfate; Methanethiol; Acrylic acid; Dimethyl sulfide; Propenoyl-CoA; O-Acetyl-L-serine; 3-Hydroxypropanoate; O-Succinyl-L-homoserine; 4-Methylthio-2-oxobutanoic acid; Trithionate; Tetrathionate; S-Methyl-L-methionine; 2-(Methylthio)ethanesulfonate; S,S-Dimethyl-beta-propiothetin; 3-(Methylthio)propanoate; Dimethyl sulfone; Dimethyl sulfoxide; Methanesulfonic acid; Alkanesulfonate; S-Sulfanylglutathione; Polysulfide; 3-(Methylthio)propanoyl-CoA; 3-(Methylthio)acryloyl-CoA; (2R)-2-Hydroxy-4-(methylsulfanyl)butanoate; (2R)-4-(Dimethylsulfaniumyl)-2-hydroxybutanoate; Protein-trisulfide; 3-Aminopropyl(dimethyl)sulfanium; 3-Dimethylsulfoniopropionaldehyde

This pathway is Sulfur metabolism - Burkholderia multivorans ATCC 17616 (Tohoku).
KEGG pathway bmj00920
Class: Metabolism > Energy metabolism

Sulfur is an essential element for life and the metabolism of organic sulfur compounds plays an important role in the global sulfur cycle. Sulfur occurs in various oxidation states ranging from +6 in sulfate to -2 in sulfide (H2S). Sulfate reduction can occur in both an energy consuming assimilatory pathway and an energy producing dissimilatory pathway. The assimilatory pathway, which is found in a wide range of organisms, produces reduced sulfur compounds for the biosynthesis of S-containing amino acids and does not lead to direct excretion of sulfide. In the dissimilatory pathway, which is restricted to obligatory anaerobic bacterial and archaeal lineages, sulfate (or sulfur) is the terminal electron acceptor of the respiratory chain producing large quantities of inorganic sulfide. Both pathways start from the activation of sulfate by reaction with ATP to form adenylyl sulfate (APS). In the assimilatory pathway APS is converted to 3'-phosphoadenylyl sulfate (PAPS) and then reduced to sulfite, and sulfite is further reduced to sulfide by the assimilatory sulfite reductase. In the dissimilatory pathway APS is directly reduced to sulfite, and sulfite is further reduced to sulfide by the dissimilatory sulfite reductase. The capacity for oxidation of sulfur is quite widespread among bacteria and archaea, comprising phototrophs and chemolithoautotrophs. The SOX (sulfur-oxidation) system is a well-known sulfur oxidation pathway and is found in both photosynthetic and non-photosynthetic sulfur-oxidizing bacteria. Green sulfur bacteria and purple sulfur bacteria carry out anoxygenic photosynthesis with reduced sulfur compounds such as sulfide and elemental sulfur, as well as thiosulfate (in some species with the SOX system), as the electron donor for photoautotrophic growth. In some chemolithoautotrophic sulfur oxidizers (such as Thiobacillus denitrificans), it has been suggested that dissimilatory sulfur reduction enzymes operate in the reverse direction, forming a sulfur oxidation pathway from sulfite to APS and then to sulfate.

Related pathways:
  Glycine, serine and threonine metabolism; Cysteine and methionine metabolism; Propanoate metabolism; Methane metabolism; Other carbon fixation pathways
